Organism: Dorcoceras hygrometricum
Source: PlantRegMap
Method: promoter motif matches that lie in conserved elements or pass the FunTFBS conservation filter

Targets with a functional binding site (FunTFBS) (189):
F511_00021, F511_00198, F511_00245, F511_00278, F511_00788, F511_00840, F511_00843, F511_01143, F511_01299, F511_01541, F511_02074, F511_02379, F511_02899, F511_02906, F511_03032, F511_03079, F511_03124, F511_03754, F511_04029, F511_04077, F511_04206, F511_04296, F511_05545, F511_05569, F511_05707,
F511_05708, F511_05732, F511_05881, F511_06058, F511_06184, F511_06234, F511_06503, F511_06508, F511_06525, F511_06558, F511_06794, F511_07012, F511_07071, F511_07465, F511_07677, F511_07707, F511_08209, F511_08652, F511_09577, F511_09578, F511_09595, F511_10003, F511_10115, F511_10313, F511_10341,
F511_10565, F511_10593, F511_10644, F511_10800, F511_10957, F511_10994, F511_11009, F511_11367, F511_11567, F511_11633, F511_11842, F511_11999, F511_12089, F511_12221, F511_12507, F511_12826, F511_12931, F511_12987, F511_12989, F511_13192, F511_13205, F511_13227, F511_13728, F511_13997, F511_14442,
F511_15112, F511_15302, F511_15347, F511_15363, F511_15382, F511_15474, F511_15856, F511_16248, F511_16291, F511_16411, F511_16436, F511_16477, F511_17109, F511_17139, F511_17277, F511_17444, F511_17810, F511_18201, F511_18205, F511_18246, F511_18645, F511_18685, F511_18780, F511_19050, F511_19375,
F511_19388, F511_20768, F511_20978, F511_21273, F511_21524, F511_21880, F511_21916, F511_21926, F511_21988, F511_22673, F511_22853, F511_23018, F511_23292, F511_23735, F511_23925, F511_24121, F511_24145, F511_24461, F511_24607, F511_25246, F511_25298, F511_25400, F511_25952, F511_26286, F511_26450,
F511_26525, F511_26535, F511_26558, F511_26579, F511_27391, F511_27517, F511_27594, F511_27988, F511_28273, F511_28364, F511_28852, F511_29038, F511_29191, F511_29397, F511_30224, F511_30595, F511_30726, F511_30929, F511_30930, F511_31284, F511_31374, F511_31410, F511_31530, F511_31754, F511_31949,
F511_32214, F511_33080, F511_33387, F511_33427, F511_33437, F511_33461, F511_33547, F511_34292, F511_34444, F511_34612, F511_34647, F511_35044, F511_35785, F511_35875, F511_35877, F511_36098, F511_36879, F511_37602, F511_38015, F511_38018, F511_38069, F511_38305, F511_38492, F511_38694, F511_38730,
F511_38875, F511_39306, F511_39344, F511_39481, F511_39794, F511_39914, F511_40032, F511_40315, F511_40724, F511_41091, F511_41667, F511_41688, F511_42223, F511_42402

Targets with a motif in a conserved element (1385):
F511_18898 F511_27646 F511_17101 F511_02756 F511_09943 F511_33909 F511_37581 F511_35725 F511_24690 F511_41379 F511_00176 F511_05023 F511_11535 F511_06789 F511_10407 F511_09381 F511_02285 F511_01526 F511_05854 F511_24859 F511_16272 F511_03891 F511_26868 F511_08054 F511_23355
F511_04828 F511_29655 F511_11199 F511_09362 F511_24649 F511_36336 F511_18918 F511_37383 F511_34249 F511_20657 F511_03298 F511_35878 F511_02893 F511_33650 F511_41191 F511_03623 F511_00412 F511_17268 F511_34563 F511_36049 F511_06255 F511_15914 F511_16822 F511_31805 F511_38402
F511_01860 F511_00752 F511_23541 F511_13488 F511_06620 F511_02296 F511_11806 F511_13044 F511_39808 F511_08346 F511_15042 F511_05911 F511_35031 F511_19114 F511_14791 F511_01229 F511_27757 F511_29464 F511_26601 F511_16738 F511_12245 F511_41264 F511_08334 F511_13472 F511_16904
F511_16066 F511_00384 F511_29365 F511_08217 F511_34854 F511_11693 F511_41361 F511_15839 F511_03091 F511_09287 F511_20191 F511_11325 F511_21909 F511_05656 F511_06364 F511_18167 F511_20313 F511_18060 F511_03121 F511_31947 F511_21686 F511_37349 F511_21106 F511_24996 F511_33790
F511_20103 F511_39963 F511_11340 F511_42723 F511_09320 F511_00222 F511_32156 F511_31495 F511_37537 F511_01258 F511_13214 F511_00617 F511_24740 F511_30518 F511_03023 F511_42342 F511_41528 F511_33546 F511_08798 F511_11792 F511_11438 F511_04787 F511_24669 F511_14443 F511_38828
F511_01866 F511_23618 F511_09572 F511_16910 F511_07143 F511_38522 F511_18270 F511_00032 F511_16966 F511_02800 F511_12501 F511_34290 F511_28163 F511_18903 F511_36260 F511_33347 F511_36507 F511_24742 F511_18109 F511_37867 F511_03095 F511_30451 F511_03025 F511_31814 F511_13501
F511_14109 F511_37294 F511_35383 F511_21787 F511_07581 F511_11399 F511_13571 F511_06073 F511_23046 F511_00370 F511_40199 F511_03664 F511_01639 F511_08370 F511_07708 F511_14527 F511_28415 F511_11165 F511_38368 F511_24824 F511_01221 F511_40565 F511_42951 F511_19428 F511_18365
F511_35928 F511_17275 F511_02911 F511_07611 F511_14279 F511_12846 F511_21885 F511_22972 F511_17796 F511_37843 F511_23213 F511_02864 F511_29071 F511_11727 F511_21979 F511_19719 F511_37154 F511_07680 F511_34094 F511_27225 F511_18869 F511_34344 F511_24172 F511_37977 F511_23033
F511_02932 F511_32316 F511_01539 F511_11058 F511_02739 F511_37038 F511_32682 F511_09745 F511_39993 F511_28419 F511_16441 F511_01549 F511_06497 F511_38548 F511_06670 F511_37355 F511_34172 F511_02753 F511_30225 F511_39843 F511_11255 F511_06066 F511_28091 F511_39211 F511_01259
F511_34330 F511_39678 F511_19229 F511_10789 F511_14990 F511_22722 F511_14185 F511_37389 F511_24638 F511_21561 F511_30191 F511_25851 F511_42667 F511_34645 F511_41601 F511_20214 F511_11297 F511_22705 F511_01618 F511_40577 F511_15845 F511_13264 F511_07968 F511_34749 F511_14938
F511_38680 F511_26664 F511_12303 F511_39987 F511_16150 F511_13105 F511_27779 F511_34583 F511_38473 F511_20807 F511_02783 F511_19155 F511_37572 F511_29716 F511_24063 F511_05973 F511_18381 F511_01792 F511_00504 F511_41324 F511_10885 F511_11740 F511_02151 F511_27516 F511_35923
F511_36143 F511_36838 F511_35197 F511_22314 F511_10561 F511_39348 F511_05867 F511_12327 F511_12138 F511_05362 F511_01164 F511_09461 F511_10999 F511_38432 F511_37433 F511_34211 F511_04202 F511_40063 F511_26773 F511_34324 F511_33240 F511_02806 F511_28570 F511_10532 F511_06336
F511_00711 F511_00442 F511_20081 F511_00381 F511_14231 F511_14753 F511_08115 F511_10131 F511_29398 F511_16325 F511_08179 F511_20621 F511_03768 F511_03351 F511_00332 F511_05053 F511_29545 F511_28614 F511_11301 F511_30988 F511_13496 F511_37944 F511_16687 F511_42606 F511_05460
F511_37501 F511_28250 F511_39056 F511_01357 F511_00316 F511_41577 F511_05074 F511_26219 F511_13194 F511_41173 F511_20766 F511_05975 F511_04402 F511_14790 F511_15305 F511_16293 F511_10530 F511_27273 F511_18602 F511_19662 F511_31210 F511_34841 F511_13238 F511_18145 F511_28432
F511_00114 F511_02991 F511_13686 F511_22527 F511_32815 F511_38867 F511_34710 F511_10446 F511_16940 F511_16124 F511_29606 F511_23048 F511_32155 F511_29370 F511_06957 F511_29427 F511_02443 F511_11242 F511_38457 F511_01472 F511_17621 F511_13024 F511_35768 F511_20999 F511_05560
F511_06398 F511_33847 F511_34942 F511_10529 F511_14314 F511_30563 F511_05661 F511_16210 F511_14849 F511_42584 F511_32530 F511_24789 F511_30434 F511_18906 F511_14105 F511_02544 F511_15262 F511_34740 F511_32683 F511_36897 F511_29287 F511_15063 F511_05383 F511_17905 F511_12734
F511_28171 F511_29530 F511_42167 F511_28889 F511_36650 F511_35140 F511_04146 F511_28846 F511_27384 F511_14833 F511_19290 F511_08271 F511_01103 F511_10191 F511_02875 F511_14294 F511_12954 F511_10671 F511_06875 F511_12182 F511_15235 F511_27137 F511_30263 F511_02513 F511_23636
F511_18648 F511_24308 F511_39304 F511_30018 F511_32904 F511_25081 F511_07537 F511_34692 F511_26987 F511_28775 F511_05191 F511_33640 F511_12926 F511_36342 F511_17795 F511_25189 F511_09934 F511_04713 F511_12814 F511_03262 F511_06415 F511_05042 F511_28308 F511_11337 F511_26763
F511_22405 F511_00255 F511_00355 F511_01115 F511_28879 F511_17075 F511_39900 F511_18437 F511_33286 F511_15967 F511_04879 F511_14780 F511_08582 F511_34443 F511_41982 F511_17194 F511_16260 F511_27644 F511_40703 F511_24016 F511_35696 F511_31460 F511_12502 F511_40671 F511_08867
F511_27389 F511_39551 F511_28346 F511_06329 F511_02196 F511_23540 F511_31723 F511_09041 F511_10427 F511_08750 F511_25836 F511_42092 F511_17082 F511_39150 F511_39029 F511_26844 F511_34289 F511_38992 F511_11694 F511_09858 F511_25318 F511_08806 F511_42747 F511_37417 F511_35531
F511_14640 F511_22007 F511_03419 F511_18395 F511_36495 F511_27357 F511_00553 F511_14607 F511_07033 F511_34737 F511_11050 F511_39475 F511_23963 F511_02337 F511_15558 F511_25049 F511_03724 F511_18258 F511_32959 F511_35686 F511_10357 F511_01777 F511_12851 F511_41874 F511_20793
F511_10600 F511_30880 F511_08679 F511_33958 F511_34706 F511_29498 F511_06724 F511_00345 F511_30023 F511_02259 F511_02665 F511_07475 F511_38496 F511_14437 F511_27360 F511_07985 F511_09696 F511_37420 F511_37636 F511_01375 F511_29472 F511_39291 F511_11030 F511_28962 F511_25243
F511_40164 F511_27954 F511_30600 F511_20968 F511_00244 F511_07376 F511_35787 F511_04333 F511_11190 F511_35051 F511_20104 F511_25039 F511_28697 F511_29867 F511_22068 F511_23936 F511_14930 F511_01410 F511_04001 F511_07184 F511_15246 F511_25418 F511_08094 F511_02643 F511_31564
F511_30487 F511_26981 F511_26325 F511_22491 F511_14248 F511_38662 F511_14365 F511_03634 F511_15201 F511_03333 F511_11701 F511_41500 F511_21675 F511_10964 F511_26482 F511_24852 F511_31326 F511_13702 F511_03807 F511_04302 F511_20509 F511_28888 F511_03567 F511_32987 F511_09772
F511_36950 F511_10013 F511_39854 F511_42314 F511_01347 F511_05445 F511_09751 F511_32056 F511_11878 F511_10174 F511_24770 F511_37656 F511_08659 F511_30083 F511_15658 F511_12712 F511_05623 F511_15705 F511_09576 F511_22545 F511_06101 F511_14586 F511_32698 F511_30908 F511_28713
F511_33533 F511_17048 F511_24543 F511_19154 F511_03820 F511_34054 F511_09153 F511_20882 F511_06060 F511_20032 F511_28348 F511_17328 F511_00134 F511_40053 F511_09787 F511_41531 F511_12162 F511_14918 F511_24007 F511_41592 F511_23070 F511_21816 F511_33450 F511_06153 F511_08914
F511_07363 F511_03222 F511_14673 F511_39759 F511_35291 F511_26099 F511_07476 F511_41330 F511_12020 F511_41818 F511_39569 F511_21103 F511_17458 F511_11489 F511_12103 F511_06860 F511_12216 F511_11877 F511_35327 F511_13871 F511_01622 F511_23358 F511_36341 F511_41629 F511_14170
F511_39552 F511_04638 F511_31906 F511_03532 F511_14449 F511_37346 F511_27364 F511_23983 F511_16785 F511_11794 F511_04289 F511_36805 F511_21767 F511_26114 F511_06790 F511_38028 F511_13609 F511_33660 F511_18880 F511_30357 F511_26290 F511_01319 F511_41838 F511_33801 F511_10054
F511_24657 F511_01944 F511_02550 F511_01011 F511_20808 F511_06123 F511_01913 F511_08970 F511_00560 F511_26990 F511_26351 F511_21713 F511_25873 F511_14130 F511_21092 F511_12503 F511_32895 F511_20176 F511_28642 F511_17374 F511_13149 F511_42685 F511_16023 F511_06965 F511_03801
F511_02011 F511_37112 F511_35516 F511_30146 F511_09357 F511_20084 F511_07612 F511_00874 F511_20910 F511_04623 F511_19062 F511_36333 F511_29779 F511_33421 F511_29681 F511_38425 F511_01329 F511_28788 F511_00104 F511_01092 F511_03416 F511_27329 F511_01495 F511_40871 F511_03715
F511_32576 F511_07638 F511_39924 F511_21579 F511_00393 F511_07348 F511_33322 F511_20456 F511_27630 F511_11320 F511_05773 F511_31721 F511_40316 F511_11862 F511_09140 F511_03671 F511_30425 F511_30240 F511_06468 F511_26658 F511_22272 F511_13727 F511_29164 F511_20041 F511_15832
F511_23899 F511_37861 F511_40148 F511_31202 F511_01414 F511_10057 F511_23640 F511_42050 F511_23699 F511_00073 F511_16200 F511_41870 F511_06956 F511_42081 F511_25118 F511_00153 F511_24731 F511_02628 F511_20206 F511_06824 F511_22343 F511_27070 F511_02426 F511_40503 F511_19907
F511_01432 F511_00304 F511_13554 F511_09901 F511_27875 F511_20343 F511_07927 F511_04386 F511_19056 F511_23336 F511_30732 F511_12738 F511_36980 F511_03658 F511_29976 F511_02257 F511_13567 F511_27026 F511_16214 F511_01951 F511_08544 F511_32392 F511_38591 F511_42513 F511_05407
F511_10305 F511_27471 F511_07905 F511_34327 F511_34770 F511_40893 F511_20425 F511_07409 F511_13797 F511_15657 F511_04478 F511_06741 F511_37938 F511_22164 F511_28819 F511_23718 F511_24735 F511_05149 F511_01881 F511_07341 F511_03141 F511_02816 F511_23940 F511_42555 F511_26179
F511_38993 F511_06233 F511_06281 F511_07681 F511_00561 F511_04067 F511_40715 F511_05157 F511_02750 F511_12063 F511_13217 F511_30433 F511_02735 F511_36978 F511_42159 F511_34648 F511_30587 F511_12208 F511_08147 F511_37429 F511_01077 F511_31967 F511_09402 F511_09746 F511_33062
F511_11951 F511_17823 F511_15097 F511_07742 F511_33622 F511_24000 F511_12186 F511_09592 F511_31540 F511_20184 F511_07165 F511_13666 F511_33122 F511_03033 F511_15802 F511_02998 F511_34269 F511_00718 F511_19338 F511_31004 F511_29611 F511_10629 F511_23572 F511_26597 F511_14211
F511_05233 F511_22743 F511_04054 F511_10512 F511_35151 F511_26908 F511_26427 F511_09181 F511_18658 F511_01978 F511_11859 F511_02597 F511_22922 F511_25377 F511_32679 F511_07278 F511_03043 F511_15300 F511_01317 F511_08982 F511_06320 F511_07746 F511_02238 F511_39525 F511_26446
F511_12233 F511_37415 F511_21644 F511_03347 F511_05354 F511_23539 F511_07452 F511_10921 F511_03077 F511_26923 F511_33920 F511_25858 F511_11167 F511_34644 F511_31945 F511_12414 F511_24095 F511_20341 F511_15450 F511_10208 F511_16796 F511_23664 F511_13077 F511_02334 F511_11631
F511_37990 F511_12617 F511_34134 F511_25105 F511_36582 F511_13400 F511_14459 F511_26272 F511_27545 F511_20001 F511_08835 F511_36104 F511_31709 F511_42185 F511_12871 F511_26218 F511_38213 F511_24796 F511_15448 F511_20730 F511_07022 F511_17766 F511_05744 F511_26063 F511_42445
F511_41647 F511_17989 F511_06732 F511_17952 F511_19876 F511_16702 F511_13273 F511_14715 F511_31320 F511_26441 F511_02650 F511_40822 F511_36492 F511_05966 F511_23258 F511_14382 F511_27127 F511_20831 F511_30106 F511_17633 F511_03208 F511_37975 F511_17872 F511_35840 F511_20609
F511_29856 F511_18601 F511_05694 F511_29064 F511_04303 F511_04871 F511_05238 F511_27717 F511_32705 F511_28478 F511_01619 F511_37644 F511_04062 F511_30896 F511_02677 F511_07740 F511_26768 F511_29510 F511_19567 F511_07133 F511_16085 F511_25019 F511_04045 F511_12223 F511_34780
F511_27071 F511_24144 F511_09811 F511_16866 F511_03689 F511_08470 F511_32864 F511_28563 F511_22597 F511_39641 F511_25698 F511_21294 F511_33222 F511_09233 F511_29698 F511_02700 F511_04735 F511_36488 F511_38561 F511_20336 F511_05500 F511_16798 F511_38210 F511_36036 F511_42830
F511_25262 F511_17622 F511_27180 F511_37158 F511_36023 F511_04911 F511_32775 F511_30673 F511_40967 F511_13348 F511_11970 F511_35091 F511_15060 F511_04558 F511_22102 F511_34384 F511_25936 F511_21647 F511_40034 F511_21005 F511_35620 F511_26720 F511_37034 F511_03417 F511_18363
F511_01008 F511_31062 F511_17117 F511_42424 F511_33617 F511_11369 F511_02629 F511_00966 F511_12358 F511_12976 F511_07460 F511_04398 F511_30086 F511_11936 F511_28148 F511_24688 F511_29387 F511_13233 F511_00249 F511_29710 F511_18298 F511_37750 F511_31392 F511_13487 F511_35403
F511_15399 F511_17979 F511_27011 F511_21600 F511_20244 F511_26930 F511_31192 F511_08418 F511_20789 F511_10250 F511_40360 F511_34677 F511_27760 F511_32184 F511_17664 F511_28365 F511_02367 F511_39688 F511_28749 F511_41150 F511_13082 F511_35633 F511_10830 F511_38247 F511_19266
F511_02079 F511_00920 F511_23421 F511_41774 F511_06262 F511_04360 F511_17135 F511_15697 F511_05232 F511_15312 F511_04395 F511_29751 F511_09549 F511_05199 F511_22392 F511_16199 F511_39657 F511_34175 F511_04715 F511_34082 F511_15898 F511_16701 F511_15688 F511_03000 F511_19353
F511_01039 F511_15183 F511_32791 F511_36521 F511_19664 F511_30809 F511_07775 F511_11291 F511_00487 F511_04516 F511_24509 F511_00156 F511_10498 F511_04406 F511_01136 F511_03244 F511_10719 F511_22812 F511_14806 F511_39783 F511_35011 F511_13642 F511_07312 F511_09195 F511_25568
F511_01445 F511_28584 F511_04661 F511_38726 F511_06424 F511_17817 F511_19475 F511_18969 F511_12888 F511_25900 F511_38844 F511_00944 F511_13621 F511_11025 F511_06045 F511_06319 F511_19438 F511_41499 F511_04747 F511_24775 F511_28181 F511_14084 F511_23573 F511_08321 F511_13131
F511_00557 F511_34073 F511_37917 F511_01873 F511_08405 F511_04187 F511_30648 F511_10799 F511_27675 F511_13232 F511_29120 F511_32318 F511_14573 F511_39417 F511_06879 F511_19826 F511_30736 F511_16884 F511_32973 F511_22838 F511_20010 F511_38232 F511_01355 F511_39335 F511_25158
F511_39275 F511_10737 F511_29660 F511_28742 F511_30443 F511_20130 F511_22342 F511_28651 F511_03249 F511_05226 F511_03055 F511_17579 F511_32877 F511_06575 F511_17256 F511_21836 F511_27434 F511_38587 F511_37542 F511_08039 F511_12210 F511_41512 F511_16573 F511_04200 F511_05046
F511_21812 F511_38623 F511_01551 F511_38103 F511_29687 F511_09736 F511_14457 F511_39351 F511_36896 F511_27589 F511_19269 F511_08018 F511_29190 F511_14555 F511_23713 F511_13802 F511_34763 F511_11945 F511_12865 F511_02916 F511_29907 F511_22054 F511_30623 F511_03389 F511_41370
F511_06338 F511_31104 F511_10673 F511_06832 F511_36163 F511_30608 F511_10129 F511_28076 F511_09633 F511_38331 F511_42136 F511_40418 F511_23204 F511_09322 F511_09619 F511_22413 F511_28968 F511_41823 F511_17423 F511_13799 F511_07649 F511_10007 F511_32455 F511_28744 F511_11621
F511_01140 F511_02768 F511_03691 F511_02850 F511_12278 F511_23367 F511_30791 F511_18474 F511_10231 F511_28548 F511_08599 F511_12291 F511_03374 F511_25945 F511_08201 F511_04492 F511_39198 F511_36317 F511_22692 F511_09695 F511_02586 F511_02549 F511_31645 F511_08876 F511_13980
F511_37305 F511_15891 F511_34832 F511_28471 F511_13460 F511_29286 F511_29459 F511_00511 F511_16926 F511_24346 F511_34195 F511_29613 F511_15466 F511_37885 F511_10674 F511_25154 F511_16357 F511_15851 F511_32647 F511_02226 F511_22699 F511_11443 F511_00680 F511_31268 F511_13212
F511_40719 F511_07861 F511_18471 F511_30969 F511_27338 F511_41400 F511_01655 F511_29110 F511_28039 F511_15111 F511_01673 F511_03346 F511_11413 F511_06661 F511_30779 F511_40231 F511_00402 F511_00362 F511_17501 F511_09949 F511_41240 F511_24741 F511_20177 F511_38083 F511_25583
F511_08752 F511_07571 F511_41360 F511_40909 F511_05795 F511_01422 F511_23157 F511_31711 F511_19366 F511_12506

Regulon: F511_20832 targets
